Organism: Streptomyces niveus. Proteins placed by automatic annotation (unreviewed entries).

Sub-pathway: L-alanine and anthranilate from L-kynurenine
Step 1 of 1: kynureninase (EC 3.7.1.3). Genes: kynU (BBN63_15045, A0A1U9QT32)
  3-hydroxy-L-kynurenine + H2O = 3-hydroxyanthranilate + L-alanine + H(+) [RHEA:25143]
  L-kynurenine + H2O = anthranilate + L-alanine + H(+) [RHEA:16813]

Pathway: L-kynurenine degradation (amino-acid degradation) in Streptomyces niveus.
